A KEGG organism pathway
Organism: Artemia franciscana (Eukaryotes > Animals > other Arthropods > Crustaceans)
Projected from a reference pathway through KEGG orthologs, so not all of it need apply to this organism.
Only part of this genome's gene assignments is listed here.

Reactions:
- 2-Aminoethylphosphonate => CMP-2-aminoethylphosphonate. CTP + 2-Aminoethylphosphonate <=> Diphosphate + CMP-2-aminoethylphosphonate (R04247, EC 2.7.7.14). Catalysed by ethanolamine-phosphate cytidylyltransferase: Pect (136039912).
- CMP-2-aminoethylphosphonate => Diacylglyceryl-2-aminoethylphosphonate. CMP-2-aminoethylphosphonate + 1,2-Diacyl-sn-glycerol <=> CMP + Diacylglyceryl-2-aminoethylphosphonate (R04920, EC 2.7.8.1). Catalysed by ethanolaminephosphotransferase: 136031141; choline/ethanolamine phosphotransferase: bbc (136036080).
- N-Trimethyl-2-aminoethylphosphonate => CMP-N-trimethyl-2-aminoethylphosphonate. CTP + N-Trimethyl-2-aminoethylphosphonate <=> Diphosphate + CMP-N-trimethyl-2-aminoethylphosphonate (R02590, EC 2.7.7.15). Catalysed by choline-phosphate cytidylyltransferase: 136036444, 136036565, 136037308.
- CMP-N-trimethyl-2-aminoethylphosphonate => Diacylglyceryl-N-trimethyl-2-aminoethylphosphonate. CMP-N-trimethyl-2-aminoethylphosphonate + 1,2-Diacyl-sn-glycerol <=> CMP + Diacylglyceryl-N-trimethyl-2-aminoethylphosphonate (R04922, EC 2.7.8.2). Catalysed by choline/ethanolamine phosphotransferase: bbc.

The pathway described above: Phosphonate and phosphinate metabolism - Artemia franciscana
KEGG pathway afra00440
Class: Metabolism > Metabolism of other amino acids

Natural products containing carbon-phosphorous bonds, so-called C-P compounds, are derivatives of phosphonate and phosphinate with substitution of alkyl group for hydrogen of phosphorus-hydrogen bonds. C-P compounds have been found in many organisms, but only protists and bacteria, mostly Actinobacteria, have biosynthetic capacity. A common reaction in the biosynthetic pathway is C-P bond forming reaction from phosphoenolpyruvate (PEP) to phosphonopyruvate (PnPy) catalyzed by PEP phosphomutase. 2-Aminoethylphosphonate (AEP) is the most abundant C-P compound in the natural world. AEP derivatives include phosphonoprotein, phosphonoglycan, and phosphonolipid. Other known C-P compounds are bioactive substances used in medicine (antibiotics) and agriculture (herbicide) such as fosfomycin, FR-33289, rhizocticin, and bialaphos.
